Secondary metabolism > terpenoids > mevalonate pathway > 3-hydroxy-3-methylglutaryl-CoA reductase
Sequoiadendron giganteum, MapMan bin assignment (PLAZA 5.0)

Identifier: 9.1.1.3
Parent bin: Secondary metabolism > terpenoids > mevalonate pathway

Genes assigned to this bin (6):
SEGI_15982, SEGI_17176, SEGI_19696, SEGI_24037, SEGI_29977, SEGI_33055
